Tricarboxylic acid cycle in Paracoccus contaminans

Class: Carbohydrate metabolism. Proteins placed by automatic annotation (unreviewed entries).

Sub-pathway: isocitrate from oxaloacetate
Step 1 of 2: citrate synthase (unknown stereospecificity) (EC 2.3.3.16); citrate (Si)-synthase (EC 2.3.3.1). Genes: B0A89_12235 (A0A1W6CZI1)
  oxaloacetate + acetyl-CoA + H2O = citrate + CoA + H(+) [RHEA:16845]
Step 2 of 2: aconitate hydratase (EC 4.2.1.3); 2-methylisocitrate dehydratase (EC 4.2.1.99). Genes: B0A89_10470 (A0A1W6CYP7)
  citrate = D-threo-isocitrate [RHEA:10336]
  (2S,3R)-3-hydroxybutane-1,2,3-tricarboxylate = 2-methyl-cis-aconitate + H2O [RHEA:17941]

Sub-pathway: succinate from succinyl-CoA (ligase route)
Step 1 of 1: succinate--CoA ligase (ADP-forming) (EC 6.2.1.5); succinate--CoA ligase (GDP-forming) (EC 6.2.1.4). Genes: sucD (B0A89_08695, A0A1W6CXT1)
  succinate + ATP + CoA = succinyl-CoA + ADP + phosphate [RHEA:17661]
  GTP + succinate + CoA = succinyl-CoA + GDP + phosphate [RHEA:22120]
Step 1 of 1: succinate--CoA ligase (ADP-forming) (EC 6.2.1.5); succinate--CoA ligase (GDP-forming) (EC 6.2.1.4); malate--CoA ligase (EC 6.2.1.9). Genes: sucC (B0A89_08700, A0A1W6CXV4)
  succinate + ATP + CoA = succinyl-CoA + ADP + phosphate [RHEA:17661]
  GTP + succinate + CoA = succinyl-CoA + GDP + phosphate [RHEA:22120]
  (S)-malate + ATP + CoA = (S)-malyl-CoA + ADP + phosphate [RHEA:26193]

Sub-pathway: fumarate from succinate (eukaryal route)
Step 1 of 1: succinate dehydrogenase (EC 1.3.5.1). Genes: B0A89_09575 (A0A1W6CYB6), B0A89_09595 (A0A1W6CYG4)
  a quinone + succinate = fumarate + a quinol [RHEA:40523]

Sub-pathway: (S)-malate from fumarate
Step 1 of 1: fumarate hydratase (EC 4.2.1.2). Genes: fumC (B0A89_01765, A0A1W6CUN2)
  (S)-malate = fumarate + H2O [RHEA:12460]
